Pathway: Fructose and mannose metabolism - Aquarana catesbeiana (American bullfrog)
KEGG pathway acat00051
Organism: Aquarana catesbeiana (American bullfrog) (Eukaryotes > Animals > Amphibians > Anura)
Projected from a reference pathway through KEGG orthologs, so not all of it need apply to this organism.
Class: Metabolism > Carbohydrate metabolism

[GDP-Man biosynthesis, Man => GDP-Man (module M01015, complete in this genome)]
1) D-Mannose => D-Mannose 6-phosphate. ATP + D-Mannose <=> ADP + D-Mannose 6-phosphate (R01326, EC 2.7.1.1). Catalysed by hexokinase: 141106072.
2) D-Mannose 6-phosphate <=> D-Mannose 1-phosphate (R01818, EC 5.4.2.8). Catalysed by phosphomannomutase: PMM1 (141103303), PMM2 (141146606).
3) D-Mannose 1-phosphate => GDP-mannose. GTP + D-Mannose 1-phosphate <=> Diphosphate + GDP-mannose (R00885, EC 2.7.7.13). Catalysed by mannose-1-phosphate guanylyltransferase: GMPPB (141102732), GMPPA (141147165).

[Further reactions]
  D-Fructose 6-phosphate <=> D-Mannose 6-phosphate. D-Mannose 6-phosphate <=> D-Fructose 6-phosphate (R00772, EC 5.3.1.8). Catalysed by mannose-6-phosphate isomerase: MPI (141131581).
  GDP-mannose => GDP-4-dehydro-6-deoxy-D-mannose. GDP-mannose <=> GDP-4-dehydro-6-deoxy-D-mannose + H2O (R00888, EC 4.2.1.47). Catalysed by GDPmannose 4,6-dehydratase: GMDS (141144872).
  D-Fructose => D-Fructose 6-phosphate. ATP + D-Fructose <=> ADP + D-Fructose 6-phosphate (R00760, EC 2.7.1.1). Catalysed by hexokinase: 141106072.
  D-Fructose 1,6-bisphosphate => D-Fructose 6-phosphate. D-Fructose 1,6-bisphosphate + H2O <=> D-Fructose 6-phosphate + Orthophosphate (R00762, EC 3.1.3.11). Catalysed by fructose-1,6-bisphosphatase I: 141146724, FBP1 (141146732).
  D-Fructose 1,6-bisphosphate <=> D-Glyceraldehyde 3-phosphate. D-Fructose 1,6-bisphosphate <=> Glycerone phosphate + D-Glyceraldehyde 3-phosphate (R01068, EC 4.1.2.13). Catalysed by fructose-bisphosphate aldolase, class I: 141106328, ALDOC (141129038), ALDOA (141148482).
  D-Glyceraldehyde 3-phosphate <=> Glycerone phosphate (R01015, EC 5.3.1.1). Catalysed by triosephosphate isomerase (TIM): TPI1 (141105512).
  beta-D-Fructose 2,6-bisphosphate => D-Fructose 6-phosphate. beta-D-Fructose 2,6-bisphosphate + H2O <=> D-Fructose 6-phosphate + Orthophosphate (R00763, EC 3.1.3.46). Catalysed by 6-phosphofructo-2-kinase / fructose-2,6-biphosphatase 3: PFKFB3 (141131744); fructose-2,6-bisphosphatase: TIGAR (141132637); 6-phosphofructo-2-kinase / fructose-2,6-biphosphatase 1: PFKFB1 (141108522); 6-phosphofructo-2-kinase / fructose-2,6-biphosphatase 4: 141103186.
  D-Fructose 1-phosphate <=> Glycerone phosphate + D-Glyceraldehyde (R02568, EC 4.1.2.13). Catalysed by fructose-bisphosphate aldolase, class I: 141106328, ALDOC, ALDOA.
  D-Glyceraldehyde => D-Glyceraldehyde 3-phosphate. ATP + D-Glyceraldehyde <=> ADP + D-Glyceraldehyde 3-phosphate (R01059, EC 2.7.1.28). Catalysed by triose/dihydroxyacetone kinase / FAD-AMP lyase (cyclizing): TKFC (141112120).
  beta-D-Fructose 2,6-bisphosphate => beta-D-Fructose 6-phosphate. beta-D-Fructose 2,6-bisphosphate + H2O <=> beta-D-Fructose 6-phosphate + Orthophosphate (R02731, EC 3.1.3.46). Catalysed by 6-phosphofructo-2-kinase / fructose-2,6-biphosphatase 3: PFKFB3; fructose-2,6-bisphosphatase: TIGAR.
  D-Sorbitol <=> D-Fructose. D-Sorbitol + NAD+ <=> D-Fructose + NADH + H+ (R00875, EC 1.1.1.14). Catalysed by L-iditol 2-dehydrogenase: SORD (141131531).
  D-Sorbitol <=> alpha-D-Glucose. D-Sorbitol + NADP+ <=> alpha-D-Glucose + NADPH + H+ (R01787, EC 1.1.1.21). Catalysed by aldehyde reductase: 141107864.
  L-Fucose 1-phosphate <=> GDP-L-fucose. GTP + L-Fucose 1-phosphate <=> Diphosphate + GDP-L-fucose (R01951, EC 2.7.7.30). Catalysed by fucose-1-phosphate guanylyltransferase: FPGT (141103765).
  L-Fuconate => 2-Dehydro-3-deoxy-L-fuconate. L-Fuconate <=> 2-Dehydro-3-deoxy-L-fuconate + H2O (R03688, EC 4.2.1.68). Catalysed by L-fuconate dehydratase: ENOSF1 (141145094).
  alpha-L-Fucopyranose <=> beta-L-Fucopyranose (R10764, EC 5.1.3.29). Catalysed by L-fucose mutarotase: FUOM (141106286).

[Modules complete in this genome]
  GDP-Man biosynthesis, Man => GDP-Man (M01015)
  GDP-Man biosynthesis, Fru-6P => GDP-Man (M01000)
